Organism: Solanum tuberosum
Source: MapMan bin assignment (Mercator4 v7, UniTato)

Genes assigned to this bin (1):
- Soltu.DM.04G035130

MapMan bin: Phytohormone action > ethylene > perception and signal transduction > EIN2 signal transducer activity > regulatory EIN2-stabilizing factor *(MHZ3)
Identifier: 10.5.2.3.3
Parent bin: Phytohormone action > ethylene > perception and signal transduction > EIN2 signal transducer activity
